Protein ubiquitination in Acyrthosiphon pisum

Class: Protein modification. Proteins placed by automatic annotation (unreviewed entries).

Other members. Genes: ACYPI008850 (C4WRR7), ACYPI005525 (C4WWN2), ACYPI005897 (C4WWR6), ACYPI006552 (C4WWV6), ACYPI007387 (C4WYD8), 100164917 (A0A8R1XF26), 100166523 (A0A8R1XF41), 100165617 (A0A8R1XFL3), 100168123 (A0A8R1XGE2)
